MEIS2
Organism: Homo sapiens
Evidence: text mining, prediction, high-throughput screens or automatic expansion of pathway diagrams; not curated as such by hand
Identifier: O14770
Protein name: Homeobox protein Meis2

Text-mined or predicted regulation:
Transcription factors without a cited paper, each regulates transcription of MEIS2: ARID2, CREB3L1, CXXC4, FOXA2, HMGN3, IRF2, KLF3, MXI1, NANOG, NRF1, PDX1, POU5F1, SOX9, TBP, TGIF2, ZNF24, ZNF740, ZZZ3 [ReMap, DoRothEA confidence D]; ATF2 [IntAct, DoRothEA confidence D]; CEBPA, CTCF, EGR1, ETS1, FOS, FOXA1, GATA3, HNF4A, PRDM14, SOX2, STAT1, TFAP2C, ZNF263 [PAZAR, DoRothEA confidence D]; CTBP2, REST, TCF12 [ENCODE-proximal]; E2F1 [HOCOMOCO, PAZAR, ReMap, DoRothEA confidence B]; E2F4, SPI1 [HOCOMOCO, PAZAR, DoRothEA confidence C]; E2F6 [HOCOMOCO, JASPAR, ReMap, DoRothEA confidence C]; FOXP1, MITF [ARACNe-GTEx, PAZAR, DoRothEA confidence D]; FOXP2, TCF7L2 [ARACNe-GTEx, ReMap, DoRothEA confidence C]; PBX3 [ARACNe-GTEx, HOCOMOCO, ReMap, DoRothEA confidence B]; ZNF384 [JASPAR, ReMap, DoRothEA confidence C]